Organism: Tolypocladium ophioglossoides CBS 100239. Proteins placed by automatic annotation (unreviewed entries).

Member: thymidylate synthase (EC 2.1.1.45). Genes: TOPH_08694 (A0A0L0MYU7)
  dUMP + (6R)-5,10-methylene-5,6,7,8-tetrahydrofolate = 7,8-dihydrofolate + dTMP [RHEA:12104]

Pathway: dTTP biosynthesis (pyrimidine metabolism) in Tolypocladium ophioglossoides CBS 100239.
